EMBL GEMs Buchnera aphidicola Cinara confinis BCiconfinis: Lipopolysaccharide Biosynthesis / Recycling
Organism: Buchnera aphidicola Cinara confinis BCiconfinis
15 reactions.
The model file names no subsystems; reactions are grouped by the subsystem or pathway that their identifiers have in BiGG, VMH, KEGG or MetaCyc, so a group may be only a fragment of its pathway.

- D-Arabinose 5-phosphate + H2O + Phosphoenolpyruvate -> 3-Deoxy-D-manno-octulosonate 8-phosphate + Phosphate in the cytosol. 3-deoxy -D-manno-octulosonic -acid 8-phosphate synthase (EC 2.5.1.55), no gene assigned.
- H2O + 3-Deoxy-D-manno-octulosonate 8-phosphate -> 3-Deoxy-D-manno-2-octulosonate + Phosphate in the cytosol. 3-deoxy-manno-octulosonate-8-phosphatase (EC 3.1.3.45), no gene assigned.
- CTP + 3-Deoxy-D-manno-2-octulosonate -> CMP-3-deoxy-D-manno-octulosonate + Diphosphate in the cytosol. 3-deoxy-manno-octulosonate cytidylyltransferase (EC 2.7.7.38), no gene assigned.
- CMP-3-deoxy-D-manno-octulosonate + 2,3,2'3'-Tetrakis(beta-hydroxymyristoyl)-D-glucosaminyl-1,6-beta-D-glucosamine 1,4'-bisphosphate -> CMP + H+ + KDO-lipid IV(A) in the cytosol. 3-deoxy-D-manno-octulosonic acid transferase (EC 2.4.99.12), no gene assigned.
- CMP-3-deoxy-D-manno-octulosonate + KDO-lipid IV(A) -> CMP + H+ + KDO(2)-lipid IV(A) in the cytosol. 3-deoxy-D-manno-octulosonic acid transferase (EC 2.4.99.13), no gene assigned.
- Cis-hexadec-9-enoyl-[acyl-carrier protein] (n-C16:1) + KDO(2)-lipid IV(A) -> Acyl carrier protein + KDO(2)-lipid IV(A) with palmitoleoyl in the cytosol. Endotoxin Synthesis (palmitoleoyl ACP), no gene assigned.
- (R)-3-Hydroxytetradecanoyl-[acyl-carrier protein] + UDP-N-acetyl-D-glucosamine <-> Acyl carrier protein + UDP-3-O-(3-hydroxytetradecanoyl)-N-acetylglucosamine in the cytosol. UDP-N-acetylglucosamine acyltransferase (EC 2.3.1.129), no gene assigned.
- H2O + UDP-3-O-(3-hydroxytetradecanoyl)-N-acetylglucosamine -> Acetate + UDP-3-O-(3-hydroxytetradecanoyl)-D-glucosamine in the cytosol. UDP-3-O-acetylglucosamine deacetylase (EC 3.5.1.108), no gene assigned.
- (R)-3-Hydroxytetradecanoyl-[acyl-carrier protein] + UDP-3-O-(3-hydroxytetradecanoyl)-D-glucosamine -> Acyl carrier protein + H+ + UDP-2,3-bis(3-hydroxytetradecanoyl)glucosamine in the cytosol. UDP-3-O-(3-hydroxymyristoyl)glucosamine acyltransferase (EC 2.3.1.191), no gene assigned.
- 2,3-Bis(3-hydroxytetradecanoyl)-beta-D-glucosaminyl 1-phosphate + UDP-2,3-bis(3-hydroxytetradecanoyl)glucosamine -> H+ + Lipid A Disaccharide + UDP in the cytosol. Lipid A disaccaride synthase (EC 2.4.1.182), no gene assigned.
- ATP + Lipid A Disaccharide -> ADP + H+ + 2,3,2'3'-Tetrakis(beta-hydroxymyristoyl)-D-glucosaminyl-1,6-beta-D-glucosamine 1,4'-bisphosphate in the cytosol. Tetraacyldisaccharide 4'kinase (EC 2.7.1.130), no gene assigned.
- H2O + UDP-2,3-bis(3-hydroxytetradecanoyl)glucosamine -> 2 H+ + 2,3-Bis(3-hydroxytetradecanoyl)-beta-D-glucosaminyl 1-phosphate + UMP in the cytosol. UDP-sugar hydrolase (EC 3.6.1.54), no gene assigned.
- KDO(2)-lipid IV(A) with palmitoleoyl + Myristoyl-ACP (n-C14:0ACP) -> Acyl carrier protein + Cold adapted KDO(2)-lipid (A) in the cytosol. Endotoxin Synthesis (myristoyl transferase), no gene assigned.
- ATP [cytosol] + H2O [cytosol] + Cold adapted KDO(2)-lipid (A) [cytosol] -> ADP [cytosol] + H+ [cytosol] + Phosphate [cytosol] + Cold adapted KDO(2)-lipid (A) [periplasm]. Lipid (cold) A transport via ABC system (periplasm), no gene assigned.
- Cold adapted KDO(2)-lipid (A) [periplasm] -> Cold adapted KDO(2)-lipid (A) [extracellular space]. Cold lipid A transport via vector (periplasm to extracellular), no gene assigned.